Organism: Halobacillus trueperi. Proteins placed by automatic annotation (unreviewed entries).

Sub-pathway: L-histidine from 5-phospho-alpha-D-ribose 1-diphosphate
Step 1 of 9: ATP phosphoribosyltransferase (EC 2.4.2.17). Genes: hisG (DYE48_05395, A0A3E0JB24)
  1-(5-phospho-beta-D-ribosyl)-ATP + diphosphate = 5-phospho-alpha-D-ribose 1-diphosphate + ATP [RHEA:18473]
Step 3 of 9: phosphoribosyl-AMP cyclohydrolase (EC 3.5.4.19); phosphoribosyl-ATP diphosphatase (EC 3.6.1.31). Genes: hisI (DYE48_05365, A0A3E0JB87)
  1-(5-phospho-beta-D-ribosyl)-5'-AMP + H2O = 1-(5-phospho-beta-D-ribosyl)-5-[(5-phospho-beta-D-ribosylamino)methylideneamino]imidazole-4-carboxamide [RHEA:20049]
  1-(5-phospho-beta-D-ribosyl)-ATP + H2O = 1-(5-phospho-beta-D-ribosyl)-5'-AMP + diphosphate + H(+) [RHEA:22828]
Step 4 of 9: 1-(5-phosphoribosyl)-5-[(5-phosphoribosylamino)methylideneamino]imidazole-4-carboxamide isomerase (EC 5.3.1.16). Genes: hisA (DYE48_05375, A0A3E0JB48)
  1-(5-phospho-beta-D-ribosyl)-5-[(5-phospho-beta-D-ribosylamino)methylideneamino]imidazole-4-carboxamide = 5-[(5-phospho-1-deoxy-D-ribulos-1-ylimino)methylamino]-1-(5-phospho-beta-D-ribosyl)imidazole-4-carboxamide [RHEA:15469]
Step 5 of 9: imidazole glycerol-phosphate synthase (EC 4.3.2.10). Genes: hisF (DYE48_05370, A0A3E0JB59)
  5-[(5-phospho-1-deoxy-D-ribulos-1-ylimino)methylamino]-1-(5-phospho-beta-D-ribosyl)imidazole-4-carboxamide + L-glutamine = D-erythro-1-(imidazol-4-yl)glycerol 3-phosphate + 5-amino-1-(5-phospho-beta-D-ribosyl)imidazole-4-carboxamide + L-glutamate + H(+) [RHEA:24793]
Step 5 of 9: imidazole glycerol-phosphate synthase (EC 4.3.2.10); glutaminase (EC 3.5.1.2). Genes: hisH (DYE48_05380, A0A3E0JB23)
  5-[(5-phospho-1-deoxy-D-ribulos-1-ylimino)methylamino]-1-(5-phospho-beta-D-ribosyl)imidazole-4-carboxamide + L-glutamine = D-erythro-1-(imidazol-4-yl)glycerol 3-phosphate + 5-amino-1-(5-phospho-beta-D-ribosyl)imidazole-4-carboxamide + L-glutamate + H(+) [RHEA:24793]
  L-glutamine + H2O = L-glutamate + NH4(+) [RHEA:15889]
Step 6 of 9: imidazoleglycerol-phosphate dehydratase (EC 4.2.1.19). Genes: hisB (DYE48_05385, A0A3E0JBH9)
  D-erythro-1-(imidazol-4-yl)glycerol 3-phosphate = 3-(imidazol-4-yl)-2-oxopropyl phosphate + H2O [RHEA:11040]
Step 7 of 9: histidinol-phosphate transaminase (EC 2.6.1.9). Genes: hisC (DYE48_09145, A0A3E0J9W4)
  L-histidinol phosphate + 2-oxoglutarate = 3-(imidazol-4-yl)-2-oxopropyl phosphate + L-glutamate [RHEA:23744]
Step 8 of 9: histidinol-phosphatase (EC 3.1.3.15). Genes: DYE48_14045 (A0A3E0J622), DYE48_06945 (A0A3E0JAP4)
  L-histidinol phosphate + H2O = L-histidinol + phosphate [RHEA:14465]
Step 9 of 9: histidinol dehydrogenase (EC 1.1.1.23). Genes: hisD (DYE48_05390, A0A3E0JB11)
  L-histidinol + 2 NAD(+) + H2O = L-histidine + 2 NADH + 3 H(+) [RHEA:20641]

Not placed at a step:
Other members. Genes: hisZ (DYE48_05400, A0A3E0JBG9)

Pathway: L-histidine biosynthesis (amino-acid biosynthesis) in Halobacillus trueperi.
